Organism: Medicago truncatula
Source: MapMan bin assignment (PLAZA 5.0)

Genes assigned to this bin (2):
- Medtr1g051125
- Medtr3g118040

MapMan bin: Protein translocation > nucleus > nucleocytoplasmic transport > cargo receptor activities > export karyopherin (XPO7)
Identifier: 23.5.1.2.14
Parent bin: Protein translocation > nucleus > nucleocytoplasmic transport > cargo receptor activities
